L-histidine degradation into L-glutamate in Suttonella indologenes

Class: Amino-acid degradation. Proteins placed by automatic annotation (unreviewed entries).

Sub-pathway: L-glutamate from N-formimidoyl-L-glutamate (hydrolase route)
Step 1 of 1: formimidoylglutamase (EC 3.5.3.8). Genes: hutG (NCTC10717_00743, A0A380MJQ5)
  N-formimidoyl-L-glutamate + H2O = formamide + L-glutamate [RHEA:22492]
